Organism: Elaeis guineensis
Source: MapMan bin assignment (PLAZA 5.0)

Genes assigned to this bin (2):
- p5.00_sc00240_p0010
- p5.00_sc00033_p0038

MapMan bin: Amino acid metabolism > biosynthesis > glutamate family > glutamate-derived amino acids > ornithine > N2-acetylornithine aminotransferase
Identifier: 4.1.1.1.1.4
Parent bin: Amino acid metabolism > biosynthesis > glutamate family > glutamate-derived amino acids > ornithine
